Organism: Buttiauxella brennerae ATCC 51605. Proteins placed by automatic annotation (unreviewed entries).

Sub-pathway: pyridoxal 5'-phosphate from pyridoxal
Step 1 of 1: pyridoxal kinase (EC 2.7.1.35). Genes: pdxY (M975_1761, A0A1B7IQ60)
  pyridoxal + ATP = pyridoxal 5'-phosphate + ADP + H(+) [RHEA:10224]

Sub-pathway: pyridoxal 5'-phosphate from pyridoxine 5'-phosphate
Step 1 of 1: pyridoxal 5'-phosphate synthase (EC 1.4.3.5). Genes: pdxH (M975_1763, A0A1B7IQ53)
  pyridoxine 5'-phosphate + O2 = pyridoxal 5'-phosphate + H2O2 [RHEA:15149]
  pyridoxamine 5'-phosphate + O2 + H2O = pyridoxal 5'-phosphate + H2O2 + NH4(+) [RHEA:15817]

Pathway: pyridoxal 5'-phosphate salvage (cofactor metabolism) in Buttiauxella brennerae ATCC 51605.
